Glycogen biosynthesis in Paenibacillus rhizovicinus

Class: Glycan biosynthesis. Proteins placed by automatic annotation (unreviewed entries).

Member: glucose-1-phosphate adenylyltransferase (EC 2.7.7.27). Genes: glgC (GZH47_04220, A0A6C0NWN2), glgC (GZH47_11335, A0A6C0NZK9), glgC (GZH47_28420, A0A6C0P7F3)
  alpha-D-glucose 1-phosphate + ATP + H(+) = ADP-alpha-D-glucose + diphosphate [RHEA:12120]
Member: starch synthase (EC 2.4.1.21). Genes: glgA (GZH47_04210, A0A6C0NVI0), glgA (GZH47_28430, A0A6C0PC70)
  [(1->4)-alpha-D-glucosyl](n) + ADP-alpha-D-glucose = [(1->4)-alpha-D-glucosyl](n+1) + ADP + H(+) [RHEA:18189]
Other members. Genes: glgB (GZH47_28415, A0A6C0PAD8)
